One subsystem of EMBL GEMs Rhodoferax ferrireducens T118 DSM 15236, a genome-scale metabolic model of Rhodoferax ferrireducens T118 DSM 15236: 5 reactions and 4 genes.
The model file names no subsystems; reactions are grouped by the subsystem or pathway that their identifiers have in BiGG, VMH, KEGG or MetaCyc, so a group may be only a fragment of its pathway.

1. Adenosine 5'-phosphosulfate reductase;, EC 1.8.4.10
   Adenosine 5'-phosphosulfate + Reduced thioredoxin → AMP + 2 H+ + Sulfite + Oxidized thioredoxin  (cytosol)
   Genes: WP_011464743.1

2. Sulfite reductase (ferredoxin dependent)
   8 H+ + Sulfite + 3 Ferredoxin (reduced form 4:2) → 3 H2O + Hydrogen sulfide + 3 Ferredoxin (oxidized form 4:2)  (cytosol)

3. Sulfite reductase (NADPH2), EC 1.8.1.2
   5 H+ + 3 NADPH + Sulfite → 3 H2O + Hydrogen sulfide + 3 NADP+  (cytosol)

4. FMNH2 dependent monooxygenase
   Reduced FMN + O2 + Taurine → Aminoacetaldehyde + FMN + H+ + H2O + Sulfite  (cytosol)
   Genes: WP_011464074.1

5. Aminoacetaldehyde oxidation
   Aminoacetaldehyde + H2O + NAD+ → Glycine + 2 H+ + NADH  (cytosol)
   Genes: WP_011465143.1 or WP_011466217.1

Genes: WP_011465143.1, WP_011466217.1, WP_011464743.1, WP_011464074.1

Subsystem: Sulfur metabolism